Pyrroloquinoline quinone biosynthesis in Pseudomonas cerasi

Class: Cofactor biosynthesis. Proteins placed by automatic annotation (unreviewed entries).

Member: pyrroloquinoline-quinone synthase (EC 1.3.3.11). Genes: pqqC (PL963_00787, A0A193SIQ2)
  6-(2-amino-2-carboxyethyl)-7,8-dioxo-1,2,3,4,7,8-hexahydroquinoline-2,4-dicarboxylate + 3 O2 = pyrroloquinoline quinone + 2 H2O2 + 2 H2O + H(+) [RHEA:10692]
Member: PqqA peptide cyclase (EC 1.21.98.4). Genes: pqqE (PL963_00789, A0A193SL54)
  [PQQ precursor protein] + S-adenosyl-L-methionine = E-Y cross-linked-[PQQ precursor protein] + 5'-deoxyadenosine + L-methionine + H(+) [RHEA:56836]
Other members. Genes: pqqF (PL963_00785, A0A193SIL9), pqqB (PL963_00786, A0A193SIU8), pqqD (PL963_00788, A0A193SJ55)
